Nucleotide metabolism > pyrimidines > catabolism > cytidine deaminase (CDA)
Chenopodium quinoa, MapMan bin assignment (MapMan store resource 546)

Identifier: 6.2.4.2
Parent bin: Nucleotide metabolism > pyrimidines > catabolism

Genes assigned to this bin (2):
- aur62027484-ra
- aur62033993-ra
